# Protein homeostasis > autophagy > nucleation complexes > regulatory kinase component VPS15

Organism: Prasinoderma coloniale
Source: MapMan bin assignment (PLAZA 5.0)

Genes assigned to this bin (1):
- PRCOL_00004168

Identifier: 19.3.2.4
Parent bin: Protein homeostasis > autophagy > nucleation complexes
